RNA processing > pre-mRNA splicing > spliceosome-associated non-snRNP factor activities > splicing factor (PTB)
Lotus japonicus, MapMan bin assignment (PLAZA 5.0)

Identifier: 16.2.6.7
Parent bin: RNA processing > pre-mRNA splicing > spliceosome-associated non-snRNP factor activities

Genes assigned to this bin (3):
- Lj2g0015851
- Lj1g0004442
- Lj1g0000917
